Organism: Solanum lycopersicum
Source: MapMan bin assignment (MapMan store resource 539)

Genes assigned to this bin (1):
- Solyc11g019960

MapMan bin: Vesicle trafficking > multi-pathway trafficking regulation > vesicle tethering > RAB-GTPase guanyl-nucleotide exchange > RAB-H1 GTPase nucleotide exchange factor (LOT)
Identifier: 22.5.2.3.1
Parent bin: Vesicle trafficking > multi-pathway trafficking regulation > vesicle tethering > RAB-GTPase guanyl-nucleotide exchange
